Istiblennius lineatus

Carbohydrate-active enzymes of this genome, by CAZy family (locus or protein name [GenBank protein]).
Taxonomy ID: 879502
Lineage: cellular organisms; Eukaryota; Opisthokonta; Metazoa; Eumetazoa; Bilateria; Deuterostomia; Chordata; Craniata; Vertebrata; Gnathostomata; Teleostomi; Euteleostomi; Actinopterygii; Actinopteri; Neopterygii; Teleostei; Osteoglossocephalai; Clupeocephala; Euteleosteomorpha; Neoteleostei; Eurypterygia; Ctenosquamata; Acanthomorphata; Euacanthomorphacea; Percomorphaceae; Ovalentaria; Blenniimorphae; Blenniiformes; Blennioidei; Blenniidae; Salariinae; Istiblennius
Glycoside Hydrolases (GH) in 78 proteins; GlycosylTransferases (GT) in 243 proteins; Polysaccharide Lyases (PL) in 1 proteins; Carbohydrate Esterases (CE) in 3 proteins; Auxiliary Activitys (AA) in 1 proteins; Carbohydrate-Binding Modules (CBM) in 49 proteins

GH1 (2): ISL_LOCUS1476 [CAR4032301.1]; ISL_LOCUS11564 [CAR4045676.1]
GH1+GH1 (3): ISL_LOCUS18309 [CAR4054604.1]; ISL_LOCUS4989 [CAR4036984.1]; ISL_LOCUS3608 (fragment) [CAR4035167.1]
GH2 (2): ISL_LOCUS9989 [CAR4043591.1]; ISL_LOCUS5437 [CAR4037595.1]
GH13 (5): ISL_LOCUS8588 [CAR4041754.1]; ISL_LOCUS15522 [CAR4050869.1]; ISL_LOCUS2034 [CAR4033093.1]; ISL_LOCUS3923 [CAR4035573.1]; ISL_LOCUS11592 [CAR4045716.1]
GH13+GH133 (1): ISL_LOCUS4481 [CAR4036325.1]
GH18 (1): ISL_LOCUS476 [CAR4030941.1]
GH18+CBM14 (1): ISL_LOCUS16697 [CAR4052481.1]
GH20 (3): ISL_LOCUS11073 [CAR4045044.1]; ISL_LOCUS7851 [CAR4040711.1]; ISL_LOCUS1462 [CAR4032283.1]
GH22 (5): ISL_LOCUS7421 [CAR4040131.1]; ISL_LOCUS7419 [CAR4040128.1]; ISL_LOCUS7420 [CAR4040129.1]; ISL_LOCUS13299 (fragment) [CAR4047921.1]; ISL_LOCUS7422 [CAR4040132.1]
GH23 (1): ISL_LOCUS13129 [CAR4047718.1]
GH27 (2): ISL_LOCUS2908 [CAR4034252.1]; ISL_LOCUS18090 [CAR4054295.1]
GH29 (2): ISL_LOCUS9686 [CAR4043190.1]; ISL_LOCUS5933 [CAR4038218.1]
GH30 (1): ISL_LOCUS17664 [CAR4053753.1]
GH31 (6): ISL_LOCUS6748 [CAR4039253.1]; ISL_LOCUS15031 [CAR4050212.1]; ISL_LOCUS1619 [CAR4032501.1]; ISL_LOCUS13656 [CAR4048367.1]; ISL_LOCUS13182 [CAR4047788.1]; ISL_LOCUS18216 [CAR4054456.1]
GH33 (2): ISL_LOCUS15552 [CAR4050901.1]; ISL_LOCUS6182 [CAR4038536.1]
GH35 (5): ISL_LOCUS12900 [CAR4047420.1]; ISL_LOCUS3480 [CAR4034994.1]; ISL_LOCUS15659 [CAR4051045.1]; ISL_LOCUS5403 [CAR4037549.1]; ISL_LOCUS15658 [CAR4051043.1]
GH37 (1): ISL_LOCUS15876 [CAR4051343.1]
GH38 (4): ISL_LOCUS1451 [CAR4032271.1]; ISL_LOCUS1242 (fragment) [CAR4031989.1]; ISL_LOCUS13246 [CAR4047865.1]; ISL_LOCUS11506 [CAR4045603.1]
GH39 (1): ISL_LOCUS14191 [CAR4049082.1]
GH47 (8): ISL_LOCUS2489 [CAR4033673.1]; ISL_LOCUS16406 [CAR4052083.1]; ISL_LOCUS13449 [CAR4048100.1]; ISL_LOCUS14445 [CAR4049421.1]; ISL_LOCUS7713 [CAR4040520.1]; ISL_LOCUS17413 [CAR4053430.1]; ISL_LOCUS305 [CAR4030703.1]; ISL_LOCUS7453 [CAR4040168.1]
GH56 (5): ISL_LOCUS912 [CAR4031543.1]; ISL_LOCUS14464 [CAR4049445.1]; ISL_LOCUS14643 [CAR4049691.1]; ISL_LOCUS14463 [CAR4049444.1]; ISL_LOCUS16260 [CAR4051872.1]
GH59 (1): ISL_LOCUS10053 [CAR4043679.1]
GH63 (1): ISL_LOCUS12894 [CAR4047414.1]
GH65 (1): ISL_LOCUS1507 [CAR4032348.1]
GH79 (2): ISL_LOCUS2236 [CAR4033355.1]; ISL_LOCUS17935 [CAR4054100.1]
GH84 (3): ISL_LOCUS2254 [CAR4033380.1]; ISL_LOCUS11649 (fragment) [CAR4045796.1]; ISL_LOCUS12475 [CAR4046854.1]
GH99 (3): ISL_LOCUS9693 [CAR4043199.1]; ISL_LOCUS17448 [CAR4053472.1]; ISL_LOCUS5588 [CAR4037778.1]
GH116 (1): ISL_LOCUS11716 [CAR4045878.1]
GHnc (3): ISL_LOCUS11667 [CAR4045816.1]; ISL_LOCUS8618 [CAR4041793.1]; ISL_LOCUS1491 [CAR4032324.1]
GT1 (17): ISL_LOCUS9240 (fragment) [CAR4042634.1]; ISL_LOCUS13669 [CAR4048382.1]; ISL_LOCUS13501 [CAR4048171.1]; ISL_LOCUS9244 (fragment) [CAR4042638.1]; ISL_LOCUS9241 [CAR4042635.1]; ISL_LOCUS1215 [CAR4031954.1]; ISL_LOCUS9238 [CAR4042631.1]; ISL_LOCUS12949 (fragment) [CAR4047477.1]; ISL_LOCUS11259 [CAR4045298.1]; ISL_LOCUS9239 (fragment) [CAR4042633.1]; ISL_LOCUS9242 [CAR4042636.1]; ISL_LOCUS3576 (fragment) [CAR4035126.1]; ISL_LOCUS11622 [CAR4045757.1]; ISL_LOCUS5002 [CAR4037007.1]; ISL_LOCUS18184 (fragment) [CAR4054420.1]; ISL_LOCUS16392 [CAR4052066.1]; ISL_LOCUS4203 [CAR4035972.1]
GT2 (7): ISL_LOCUS17280 [CAR4053249.1]; ISL_LOCUS9115 [CAR4042481.1]; ISL_LOCUS17177 [CAR4053093.1]; ISL_LOCUS12529 [CAR4046917.1]; ISL_LOCUS16089 [CAR4051630.1]; ISL_LOCUS4999 [CAR4037001.1]; ISL_LOCUS6119 (fragment) [CAR4038457.1]
GT3 (2): ISL_LOCUS10115 [CAR4043763.1]; ISL_LOCUS6835 [CAR4039373.1]
GT4 (6): ISL_LOCUS3826 [CAR4035441.1]; ISL_LOCUS14131 [CAR4048993.1]; ISL_LOCUS12001 [CAR4046246.1]; ISL_LOCUS3774 [CAR4035373.1]; ISL_LOCUS3272 [CAR4034728.1]; ISL_LOCUS17754 [CAR4053871.1]
GT6 (2): ISL_LOCUS9118 [CAR4042485.1]; ISL_LOCUS15047 [CAR4050232.1]
GT7 (14): ISL_LOCUS18040 [CAR4054232.1]; ISL_LOCUS1816 [CAR4032765.1]; ISL_LOCUS16440 [CAR4052133.1]; ISL_LOCUS7977 [CAR4040900.1]; ISL_LOCUS13683 [CAR4048402.1]; ISL_LOCUS5169 [CAR4037237.1]; ISL_LOCUS16478 [CAR4052185.1]; ISL_LOCUS1613 [CAR4032493.1]; ISL_LOCUS1365 [CAR4032154.1]; ISL_LOCUS835 [CAR4031441.1]; ISL_LOCUS18062 [CAR4054260.1]; ISL_LOCUS4513 [CAR4036369.1]; ISL_LOCUS8435 [CAR4041559.1]; ISL_LOCUS17016 [CAR4052894.1]
GT8 (9): ISL_LOCUS12199 [CAR4046511.1]; ISL_LOCUS15179 [CAR4050416.1]; ISL_LOCUS10297 [CAR4044016.1]; ISL_LOCUS9752 [CAR4043270.1]; ISL_LOCUS10134 [CAR4043792.1]; ISL_LOCUS602 [CAR4031117.1]; ISL_LOCUS8545 [CAR4041699.1]; ISL_LOCUS14956 [CAR4050103.1]; ISL_LOCUS1129 [CAR4031833.1]
GT8+GT49 (2): ISL_LOCUS10128 [CAR4043777.1]; ISL_LOCUS8813 [CAR4042060.1]
GT10 (5): ISL_LOCUS9694 [CAR4043200.1]; ISL_LOCUS7716 [CAR4040524.1]; ISL_LOCUS15556 [CAR4050906.1]; ISL_LOCUS13441 [CAR4048089.1]; ISL_LOCUS18428 [CAR4054756.1]
GT12 (3): ISL_LOCUS6596 [CAR4039070.1]; ISL_LOCUS16835 [CAR4052649.1]; ISL_LOCUS14835 [CAR4049929.1]
GT14 (6): ISL_LOCUS12433 [CAR4046797.1]; ISL_LOCUS1431 [CAR4032246.1]; ISL_LOCUS6807 [CAR4039338.1]; ISL_LOCUS14608 [CAR4049635.1]; ISL_LOCUS6298 [CAR4038680.1]; ISL_LOCUS1430 (fragment) [CAR4032245.1]
GT16 (2): ISL_LOCUS2898 [CAR4034235.1]; ISL_LOCUS2971 [CAR4034342.1]
GT17 (1): ISL_LOCUS13223 [CAR4047833.1]
GT18 (4): ISL_LOCUS13122 [CAR4047711.1]; ISL_LOCUS10883 (fragment) [CAR4044788.1]; ISL_LOCUS12083 [CAR4046353.1]; ISL_LOCUS10884 (fragment) [CAR4044789.1]
GT22 (1): ISL_LOCUS5085 [CAR4037118.1]
GT23 (1): ISL_LOCUS2774 [CAR4034079.1]
GT24 (2): ISL_LOCUS3362 [CAR4034837.1]; ISL_LOCUS9712 [CAR4043224.1]
GT25 (5): ISL_LOCUS307 [CAR4030706.1]; ISL_LOCUS6952 [CAR4039518.1]; ISL_LOCUS4302 (fragment) [CAR4036107.1]; ISL_LOCUS12643 [CAR4047065.1]; ISL_LOCUS7704 [CAR4040510.1]
GT27 (2): ISL_LOCUS2473 [CAR4033653.1]; ISL_LOCUS3470 [CAR4034978.1]
GT27+CBM13 (16): ISL_LOCUS5476 [CAR4037647.1]; ISL_LOCUS3442 [CAR4034942.1]; ISL_LOCUS10548 [CAR4044369.1]; ISL_LOCUS9148 [CAR4042518.1]; ISL_LOCUS8204 [CAR4041249.1]; ISL_LOCUS3474 [CAR4034983.1]; ISL_LOCUS1699 [CAR4032616.1]; ISL_LOCUS15320 [CAR4050604.1]; ISL_LOCUS1678 [CAR4032593.1]; ISL_LOCUS1697 (fragment) [CAR4032614.1]; ISL_LOCUS16859 [CAR4052689.1]; ISL_LOCUS5742 [CAR4037977.1]; ISL_LOCUS5882 [CAR4038160.1]; ISL_LOCUS14196 [CAR4049089.1]; ISL_LOCUS5743 [CAR4037978.1]; ISL_LOCUS17757 [CAR4053876.1]
GT29 (32): ISL_LOCUS18629 [CAR4055016.1]; ISL_LOCUS14487 [CAR4049472.1]; ISL_LOCUS7997 [CAR4040929.1]; ISL_LOCUS7889 [CAR4040769.1]; ISL_LOCUS10981 [CAR4044917.1]; ISL_LOCUS15653 [CAR4051037.1]; ISL_LOCUS7129 (fragment) [CAR4039761.1]; ISL_LOCUS11125 [CAR4045115.1]; ISL_LOCUS3176 [CAR4034605.1]; ISL_LOCUS5615 [CAR4037811.1]; ISL_LOCUS1389 [CAR4032191.1]; ISL_LOCUS4574 [CAR4036451.1]; ISL_LOCUS7127 [CAR4039759.1]; ISL_LOCUS328 (fragment) [CAR4030733.1]; ISL_LOCUS7134 (fragment) [CAR4039766.1]; ISL_LOCUS4252 [CAR4036044.1]; ISL_LOCUS4573 [CAR4036450.1]; ISL_LOCUS5616 [CAR4037812.1]; ISL_LOCUS10980 [CAR4044916.1]; ISL_LOCUS10239 [CAR4043939.1]; ISL_LOCUS1557 [CAR4032414.1]; ISL_LOCUS5617 (fragment) [CAR4037814.1]; ISL_LOCUS2239 [CAR4033358.1]; ISL_LOCUS7888 [CAR4040768.1]; ISL_LOCUS5614 [CAR4037810.1]; ISL_LOCUS7130 (fragment) [CAR4039762.1]; ISL_LOCUS7132 (fragment) [CAR4039764.1]; ISL_LOCUS13466 [CAR4048123.1]; ISL_LOCUS10979 [CAR4044915.1]; ISL_LOCUS7131 (fragment) [CAR4039763.1]; ISL_LOCUS7128 (fragment) [CAR4039760.1]; ISL_LOCUS10982 [CAR4044918.1]
GT31 (29): ISL_LOCUS13391 [CAR4048031.1]; ISL_LOCUS13158 [CAR4047755.1]; ISL_LOCUS3439 [CAR4034939.1]; ISL_LOCUS7044 [CAR4039643.1]; ISL_LOCUS13198 [CAR4047806.1]; ISL_LOCUS16586 [CAR4052324.1]; ISL_LOCUS7767 [CAR4040589.1]; ISL_LOCUS4315 [CAR4036123.1]; ISL_LOCUS14968 [CAR4050122.1]; ISL_LOCUS16275 [CAR4051894.1]; ISL_LOCUS626 [CAR4031152.1]; ISL_LOCUS18111 [CAR4054323.1]; ISL_LOCUS650 [CAR4031181.1]; ISL_LOCUS851 [CAR4031464.1]; ISL_LOCUS651 [CAR4031180.1]; ISL_LOCUS11866 [CAR4046066.1]; ISL_LOCUS15364 [CAR4050662.1]; ISL_LOCUS13197 [CAR4047805.1]; ISL_LOCUS5579 [CAR4037767.1]; ISL_LOCUS18620 [CAR4055004.1]; ISL_LOCUS55 [CAR4030379.1]; ISL_LOCUS18584 [CAR4054963.1]; ISL_LOCUS13248 [CAR4047868.1]; ISL_LOCUS4334 [CAR4036146.1]; ISL_LOCUS14837 [CAR4049933.1]; ISL_LOCUS15351 [CAR4050645.1]; ISL_LOCUS1926 [CAR4032930.1]; ISL_LOCUS59 [CAR4030385.1]; ISL_LOCUS16836 [CAR4052650.1]
GT31+GT31 (1): ISL_LOCUS4986 (fragment) [CAR4036981.1]
GT31+GT7 (4): ISL_LOCUS8147 [CAR4041169.1]; ISL_LOCUS8649 [CAR4041836.1]; ISL_LOCUS7400 [CAR4040108.1]; ISL_LOCUS3566 [CAR4035114.1]
GT33 (1): ISL_LOCUS6306 [CAR4038689.1]
GT35 (2): ISL_LOCUS11362 [CAR4045428.1]; ISL_LOCUS9675 [CAR4043177.1]
GT39 (3): ISL_LOCUS14214 [CAR4049124.1]; ISL_LOCUS9478 [CAR4042927.1]; ISL_LOCUS4867 (fragment) [CAR4036827.1]
GT41 (1): ISL_LOCUS18423 [CAR4054747.1]
GT43 (7): ISL_LOCUS15660 [CAR4051046.1]; ISL_LOCUS5402 [CAR4037548.1]; ISL_LOCUS5401 [CAR4037547.1]; ISL_LOCUS5400 [CAR4037546.1]; ISL_LOCUS1792 [CAR4032737.1]; ISL_LOCUS11610 [CAR4045737.1]; ISL_LOCUS5405 [CAR4037551.1]
GT47+GT64 (5): ISL_LOCUS6197 [CAR4038551.1]; ISL_LOCUS17353 [CAR4053348.1]; ISL_LOCUS8999 [CAR4042318.1]; ISL_LOCUS2780 [CAR4034087.1]; ISL_LOCUS6208 [CAR4038564.1]
GT49 (1): ISL_LOCUS11735 [CAR4045900.1]
GT50 (1): ISL_LOCUS8052 [CAR4041021.1]
GT54+CBM94 (6): ISL_LOCUS3190 [CAR4034621.1]; ISL_LOCUS18681 [CAR4055082.1]; ISL_LOCUS17990 [CAR4054172.1]; ISL_LOCUS984 [CAR4031642.1]; ISL_LOCUS16117 [CAR4051664.1]; ISL_LOCUS919 [CAR4031554.1]
GT57 (1): ISL_LOCUS560 [CAR4031063.1]
GT58 (2): ISL_LOCUS4698 (fragment) [CAR4036620.1]; ISL_LOCUS4699 (fragment) [CAR4036621.1]
GT59 (1): ISL_LOCUS10357 [CAR4044108.1]
GT61 (2): ISL_LOCUS15140 [CAR4050363.1]; ISL_LOCUS17121 [CAR4053029.1]
GT64 (2): ISL_LOCUS3880 [CAR4035513.1]; ISL_LOCUS3881 (fragment) [CAR4035514.1]
GT65 (1): ISL_LOCUS16058 [CAR4051594.1]
GT66 (3): ISL_LOCUS5649 [CAR4037853.1]; ISL_LOCUS17126 [CAR4053034.1]; ISL_LOCUS5406 [CAR4037553.1]
GT68 (1): ISL_LOCUS3533 [CAR4035065.1]
GT76 (1): ISL_LOCUS17313 [CAR4053300.1]
GT90 (2): ISL_LOCUS3583 [CAR4035138.1]; ISL_LOCUS12031 [CAR4046282.1]
GT92 (2): ISL_LOCUS16007 [CAR4051531.1]; ISL_LOCUS9727 [CAR4043244.1]
GT98 (2): ISL_LOCUS6089 [CAR4038420.1]; ISL_LOCUS17056 [CAR4052939.1]
GT105 (5): ISL_LOCUS10234 [CAR4043932.1]; ISL_LOCUS2842 [CAR4034168.1]; ISL_LOCUS1679 [CAR4032594.1]; ISL_LOCUS990 [CAR4031652.1]; ISL_LOCUS10101 [CAR4043745.1]
GT109 (1): ISL_LOCUS17085 [CAR4052979.1]
GT110 (1): ISL_LOCUS1665 [CAR4032564.1]
GT117 (1): ISL_LOCUS9421 [CAR4042862.1]
GTnc (4): ISL_LOCUS16097 [CAR4051638.1]; ISL_LOCUS14337 [CAR4049286.1]; ISL_LOCUS8551 [CAR4041706.1]; ISL_LOCUS1057 [CAR4031740.1]
PLnc (1): ISL_LOCUS8115 [CAR4041121.1]
CE9 (1): ISL_LOCUS6319 [CAR4038705.1]
CE20 (1): ISL_LOCUS15661 [CAR4051048.1]
CEnc (1): ISL_LOCUS6870 [CAR4039416.1]
AA3 (1): ISL_LOCUS16240 [CAR4051845.1]
CBM13 (1): ISL_LOCUS9977 [CAR4043575.1]
CBM20 (2): ISL_LOCUS7749 [CAR4040568.1]; ISL_LOCUS2688 [CAR4033947.1]
CBM21 (12): ISL_LOCUS8341 [CAR4041436.1]; ISL_LOCUS9089 [CAR4042444.1]; ISL_LOCUS1174 [CAR4031897.1]; ISL_LOCUS14051 [CAR4048888.1]; ISL_LOCUS2395 [CAR4033559.1]; ISL_LOCUS14276 [CAR4049202.1]; ISL_LOCUS16435 [CAR4052128.1]; ISL_LOCUS15196 [CAR4050436.1]; ISL_LOCUS7738 [CAR4040553.1]; ISL_LOCUS16719 [CAR4052514.1]; ISL_LOCUS15195 [CAR4050437.1]; ISL_LOCUS11173 [CAR4045183.1]
CBM47+CBM47 (2): ISL_LOCUS17058 [CAR4052941.1]; ISL_LOCUS17057 [CAR4052940.1]
CBM48 (3): ISL_LOCUS4017 [CAR4035719.1]; ISL_LOCUS14174 [CAR4049060.1]; ISL_LOCUS7744 [CAR4040560.1]
CBM48+GH13 (1): ISL_LOCUS15817 [CAR4051257.1]
CBM50 (2): ISL_LOCUS17064 [CAR4052951.1]; ISL_LOCUS8863 [CAR4042130.1]
CBM57 (1): ISL_LOCUS14167 [CAR4049051.1]
CBM92+CBM92+CBM92+CBM92 (1): ISL_LOCUS6612 [CAR4039088.1]
CBMnc (1): ISL_LOCUS3007 [CAR4034389.1]